Streptomycin biosynthesis - Shewanella yunxiaonensis
KEGG pathway syk00521
Organism: Shewanella yunxiaonensis (Prokaryotes > Bacteria > other Gammaproteobacteria > Shewanella)
The steps and any description are KEGG's general ones. This genome's genes are matched to them by orthology.
Class: Metabolism > Biosynthesis of other secondary metabolites

[dTDP-L-Rha biosynthesis, Glc-1P => dTDP-L-Rha (module M00793, complete in this genome)]
1) D-Glucose 1-phosphate => dTDP-glucose. dTTP + D-Glucose 1-phosphate <=> Diphosphate + dTDP-glucose (R02328, EC 2.7.7.24). Catalysed by glucose-1-phosphate thymidylyltransferase: rfbA (KDN34_05420).
2) dTDP-glucose => dTDP-4-oxo-6-deoxy-D-glucose. dTDP-glucose <=> dTDP-4-oxo-6-deoxy-D-glucose + H2O (R06513, EC 4.2.1.46). Catalysed by dTDP-glucose 4,6-dehydratase: rfbB (KDN34_05415).
3) dTDP-4-oxo-6-deoxy-D-glucose <=> dTDP-4-dehydro-beta-L-rhamnose (R06514, EC 5.1.3.13). Catalysed by dTDP-4-dehydrorhamnose 3,5-epimerase: rfbC (KDN34_05430).
4) dTDP-4-dehydro-beta-L-rhamnose => dTDP-L-rhamnose. dTDP-L-rhamnose + NADP+ <=> dTDP-4-dehydro-beta-L-rhamnose + NADPH + H+ (R02777, EC 1.1.1.133). Catalysed by dTDP-4-dehydrorhamnose reductase: rfbD (KDN34_05425).

[Further reactions]
* D-Glucose 1-phosphate <=> D-Glucose 6-phosphate (R08639, EC 5.4.2.2). Catalysed by phosphoglucomutase: pgm (KDN34_08855).
* 1D-myo-Inositol 3-phosphate => myo-Inositol. 1D-myo-Inositol 3-phosphate + H2O <=> myo-Inositol + Orthophosphate (R01187, EC 3.1.3.25). Catalysed by myo-inositol-1(or 4)-monophosphatase: suhB (KDN34_06170).

[Modules complete in this genome]
* dTDP-L-Rha biosynthesis, Glc-1P => dTDP-L-Rha (M00793)
